Gluconeogenesis in Desulfomonile tiedjei DSM 6799

Genome GCF_000266945.1 (Thermodesulfobacteriota); 3 of 6 orthologous groups present.

- PpsA, Phosphoenolpyruvate synthase/pyruvate phosphate dikinase (COG0574; EC 2.7.9.1;EC 2.7.9.2): DESTI_RS01975 (WP_014808290.1, 880 aa), DESTI_RS04125 (WP_014808709.1, 611 aa), DESTI_RS04130 (WP_014808710.1, 359 aa), DESTI_RS05845 (WP_237671466.1, 892 aa), DESTI_RS21685 (WP_014812124.1, 1493 aa), DESTI_RS24235 (WP_014812610.1, 928 aa)
  pyruvate + phosphate + ATP = phosphoenolpyruvate + AMP + diphosphate + H(+); pyruvate + ATP + H2O = phosphoenolpyruvate + AMP + phosphate + 2 H(+)
- PckG, Phosphoenolpyruvate carboxykinase, GTP-dependent (COG1274; EC 4.1.1.32): DESTI_RS01790 (WP_014808253.1, 605 aa)
  oxaloacetate + GTP = phosphoenolpyruvate + GDP + CO2
- SuhB, Archaeal fructose-1,6-bisphosphatase (COG0483; EC 3.1.3.11): DESTI_RS01840 (WP_014808262.1, 269 aa), DESTI_RS06455 (WP_014809155.1, 270 aa)
  beta-D-fructose 1,6-bisphosphate + H2O = beta-D-fructose 6-phosphate + phosphate
Not found in this genome: PckA (COG1866), Fbp (COG0158), FbpC (COG3855)
